Organism: Pyrofollis japonicus YC29, genome GCF_033097485.1 (Crenarchaeota); 4 of 15 orthologous groups of one pathway present.

- AccB, Biotin carboxyl carrier protein (COG0511): SBG41_RS02450 (WP_317895959.1, 164 aa)
- FabG, 3-oxoacyl-[acyl-carrier-protein] reductase (COG1028; EC 1.1.1.100): SBG41_RS04025 (WP_317896266.1, 251 aa), SBG41_RS06315 (WP_317894712.1, 261 aa), SBG41_RS06470 (WP_317894741.1, 243 aa), SBG41_RS09615 (WP_317895323.1, 275 aa)
- PaaJ, Acetyl-CoA acetyltransferase (COG0183; EC 2.3.1.9): SBG41_RS00560 (WP_317895594.1, 387 aa)
- CaiA, Acyl-CoA dehydrogenase (COG1960; EC 1.3.99.-): SBG41_RS02615 (WP_317895990.1, 296 aa)
Not found in this genome: AccA (COG0825), AccC (COG0439), AccD (COG0777), FabD (COG0331), FabH (COG0332), FabA (COG0764), FabI (COG0623), FabB (COG0304), FadB (COG1250), CaiD (COG1024), AcpP (COG0236)

Pathway or system: Fatty acids biosynthesis.
